One subsystem of EMBL GEMs Salinivibrio costicola subsp costicola ATCC 33508 LMG 11651, a genome-scale metabolic model of Salinivibrio costicola subsp costicola ATCC 33508 LMG 11651: 6 reactions.
The model file names no subsystems; reactions are grouped by the subsystem or pathway that their identifiers have in BiGG, VMH, KEGG or MetaCyc, so a group may be only a fragment of its pathway.

1. Stearoyl CoA desaturase  n C180CoA   n C181CoA, EC 1.14.19.1
   H+ + NADPH + O2 + Stearoyl-CoA (n-C18:0CoA) => 2 H2O + NADP+ + Octadecenoyl-CoA (n-C18:1CoA)  (cytosol)

2. FAO10
   ATP + 9 CoA + 7 FAD + 8 H2O + 8 NAD+ + Octadecenoate (n-C18:1) => 9 Acetyl-CoA + AMP + 7 FADH2 + 8 H+ + 8 NADH + Diphosphate  (cytosol)

3. PLCD
   H2O + Phosphatidyl 1D myo inositol => 1,2-Diacyl-sn-glycerol (dihexadecanoyl, n-C16:0) + H+ + 1D-myo-Inositol 1-phosphate  (cytosol)

4. PLIPA1E160, EC 3.1.1.32
   H2O + Phosphatidylethanolamine (dihexadecanoyl, n-C16:0) => 2-Acyl-sn-glycero-3-phosphoethanolamine (n-C16:0) + H+ + Hexadecanoate (n-C16:0)  (cytosol)

5. Fatty acid oxidation (n-C16:0)
   ATP + 8 CoA + 7 FAD + 7 H2O + Hexadecanoate (n-C16:0) + 7 NAD+ => 8 Acetyl-CoA + AMP + 7 FADH2 + 7 H+ + 7 NADH + Diphosphate  (cytosol)

6. PLIPA1E180, EC 3.1.1.32
   H2O + Phosphatidylethanolamine (dioctadecanoyl, n-C18:0) => 2-Acyl-sn-glycero-3-phosphoethanolamine (n-C18:0) + H+ + Octadecanoate (n-C18:0)  (cytosol)

Subsystem: Fatty Acid Metabolism